GDP-L-fucose biosynthesis via de novo pathway in Enhydrobacter aerosaccus

Class: Nucleotide-sugar biosynthesis. Proteins placed by automatic annotation (unreviewed entries).

Sub-pathway: GDP-L-fucose from GDP-alpha-D-mannose
Step 2 of 2: GDP-L-fucose synthase (EC 1.1.1.271). Genes: fcl (SAMN02745126_04572, A0A1T4SD99), fcl (SAMN02745126_05980, A0A1T4TC12)
  GDP-beta-L-fucose + NADP(+) = GDP-4-dehydro-alpha-D-rhamnose + NADPH + H(+) [RHEA:18885]
